Pyruvate oxidation in Neotabrizicola shimadae N10

Genome GCF_019623905.1 (Alphaproteobacteria); 4 of 10 orthologous groups present.

- AcoB, Pyruvate/2-oxoglutarate/acetoin dehydrogenase complex, dehydrogenase (E1) component, beta subunit (COG0022; EC 1.2.4.1): JO391_RS05110 (WP_220663111.1, 457 aa), JO391_RS17790 (WP_220661763.1, 339 aa)
- AceF, Pyruvate/2-oxoglutarate dehydrogenase complex, dihydrolipoamide acyltransferase (E2) component (COG0508; EC 2.3.1.12): JO391_RS05105 (WP_220663110.1, 431 aa), JO391_RS17785 (WP_220661762.1, 449 aa), JO391_RS19925 (WP_259444769.1, 401 aa)
- PorG, Pyruvate:ferredoxin oxidoreductase or related 2-oxoacid:ferredoxin oxidoreductase, gamma subunit (COG1014; EC 1.2.7.1): JO391_RS13075 (WP_220660916.1, 511 aa)
- AcoA, TPP-dependent pyruvate or acetoin dehydrogenase subunit alpha (COG1071; EC 1.2.4.1): JO391_RS05115 (WP_220663112.1, 329 aa), JO391_RS17795 (WP_220661764.1, 335 aa)
Not found in this genome: PorA (COG0674), PorB (COG1013), PorD (COG1144), PflD (COG1882), AceE (COG2609), PDC1 (COG3961)
